Glycolysis in Dokdonia donghaensis DSW-1

Class: Carbohydrate degradation. Proteins placed by automatic annotation (unreviewed entries).

Sub-pathway: D-glyceraldehyde 3-phosphate and glycerone phosphate from D-glucose
Step 2 of 4: glucose-6-phosphate isomerase (EC 5.3.1.9). Genes: pgi (NV36_07400, A0A0A2GWH9)
  alpha-D-glucose 6-phosphate = beta-D-fructose 6-phosphate [RHEA:11816]
Step 3 of 4: 6-phosphofructokinase (EC 2.7.1.11). Genes: pfkA (NV36_01415, A0A0A2GYW7)
  beta-D-fructose 6-phosphate + ATP = beta-D-fructose 1,6-bisphosphate + ADP + H(+) [RHEA:16109]
Step 4 of 4: fructose-bisphosphate aldolase (EC 4.1.2.13). Genes: NV36_05185 (A0A0A2GSL4)
  beta-D-fructose 1,6-bisphosphate = D-glyceraldehyde 3-phosphate + dihydroxyacetone phosphate [RHEA:14729]

Sub-pathway: D-glyceraldehyde 3-phosphate from glycerone phosphate
Step 1 of 1: triose-phosphate isomerase (EC 5.3.1.1). Genes: tpiA (NV36_13320, A0A0A2GYU1)
  D-glyceraldehyde 3-phosphate = dihydroxyacetone phosphate [RHEA:18585]

Sub-pathway: pyruvate from D-glyceraldehyde 3-phosphate
Step 2 of 5: phosphoglycerate kinase (EC 2.7.2.3). Genes: pgk (NV36_08810, A0A0A2H2S7)
  (2R)-3-phosphoglycerate + ATP = (2R)-3-phospho-glyceroyl phosphate + ADP [RHEA:14801]
Step 3 of 5: phosphoglycerate mutase (2,3-diphosphoglycerate-dependent) (EC 5.4.2.11); phosphoglycerate mutase (2,3-diphosphoglycerate-independent) (EC 5.4.2.12). Genes: gpmI (NV36_06650, A0A0A2GW54)
  (2R)-2-phosphoglycerate = (2R)-3-phosphoglycerate [RHEA:15901]
Step 4 of 5: phosphopyruvate hydratase (EC 4.2.1.11). Genes: eno (NV36_12070, A0A0A2GY83)
  (2R)-2-phosphoglycerate = phosphoenolpyruvate + H2O [RHEA:10164]
Step 5 of 5: pyruvate kinase (EC 2.7.1.40). Genes: NV36_08505 (A0A0A2GUJ2)
  pyruvate + ATP = phosphoenolpyruvate + ADP + H(+) [RHEA:18157]
